MCM9: predicted functional interactions
Reactome functional interaction network. Organism: Homo sapiens.

MCM9 has a predicted functional interaction (classifier score) with FANCE (0.88), HELQ (0.92), MCM5 (0.93), MCM8 (0.96), MCMBP (0.89), PMS1 (0.97), POLN (0.88), SHPRH (0.88).